MapMan bin: RNA processing > organelle machinery > RNA modification > C-to-U RNA editing > PPR-type RNA editing factor activities > RNA editing factor (MEF21)
Species: Arabidopsis thaliana
Database: MapMan bin assignment (MapMan store resource 532)
Identifier: 16.6.2.2.4.16
Parent bin: RNA processing > organelle machinery > RNA modification > C-to-U RNA editing > PPR-type RNA editing factor activities

Genes assigned to this bin (1):
- MEF21 (mitochondrial editing factor 21)
